EMBL GEMs Oceanicoccus sagamiensis NBRC 107125: Valine, leucine, and isoleucine metabolism
Organism: Oceanicoccus sagamiensis NBRC 107125
16 reactions and 14 genes.
The model file names no subsystems; reactions are grouped by the subsystem or pathway that their identifiers have in BiGG, VMH, KEGG or MetaCyc, so a group may be only a fragment of its pathway.

- (R)-2,3-Dihydroxy-3-methylbutanoate → 3-Methyl-2-oxobutanoate + H2O in the cytosol. Dihydroxy-acid dehydratase (2,3-dihydroxy-3-methylbutanoate) (EC 4.2.1.9), encoded by WP_085757786.1.
- 3-Methyl-2-oxobutanoate + Acetyl-CoA + H2O → 3-Carboxy-3-hydroxy-4-methylpentanoate + Coenzyme A + H+ in the cytosol. 2-isopropylmalate synthase (EC 2.3.3.13), encoded by WP_085756898.1 or WP_085760181.1.
- 2-Isopropylmaleate + H2O ⇌ 3-Carboxy-3-hydroxy-4-methylpentanoate in the cytosol. 2-isopropylmalate hydratase (EC 4.2.1.33), encoded by WP_085757454.1 or (WP_085757454.1 and WP_085757455.1) or (WP_085760131.1 and WP_085760132.1).
- 2-Oxoglutarate + L-Valine ⇌ 3-Methyl-2-oxobutanoate + L-Glutamate in the cytosol. Valine transaminase (EC 2.6.1.6), encoded by WP_085758024.1.
- 3-Methyl-2-oxobutanoate + L-Alanine → Pyruvate + L-Valine in the cytosol. Valine-pyruvate aminotransferase (EC 2.6.1.66), encoded by WP_085758856.1.
- 2-Oxobutanoate + H+ + Pyruvate → (S)-2-Aceto-2-hydroxybutanoate + CO2 in the cytosol. 2-aceto-2-hydroxybutanoate synthase (EC 2.2.1.6), encoded by WP_085756909.1 and WP_085756910.1.
- (S)-2-Aceto-2-hydroxybutanoate + H+ + Nicotinamide adenine dinucleotide phosphate - reduced ⇌ (R)-2,3-Dihydroxy-3-methylpentanoate + Nicotinamide adenine dinucleotide phosphate in the cytosol. Ketol-acid reductoisomerase (2-Acetolactate) (EC 1.1.1.86), encoded by WP_085756907.1.
- (R)-2,3-Dihydroxy-3-methylpentanoate → (S)-3-Methyl-2-oxopentanoate + H2O in the cytosol. Dihydroxy-acid dehydratase (2,3-dihydroxy-3-methylpentanoate) (EC 4.2.1.9), encoded by WP_085757786.1.
- 2-Oxoglutarate + L-Isoleucine ⇌ (S)-3-Methyl-2-oxopentanoate + L-Glutamate in the cytosol. Isoleucine transaminase (EC 2.6.1.42), encoded by WP_085758024.1.
- 4-Methyl-2-oxopentanoate + L-Glutamate → 2-Oxoglutarate + L-Leucine in the cytosol. Leucine transaminase (irreversible) (EC 2.6.1.67), encoded by WP_085758024.1.
- H+ + 2 Pyruvate → (S)-2-Acetolactate + CO2 in the cytosol. Acetolactate synthase (EC 2.2.1.6), encoded by WP_085756909.1 and WP_085756910.1.
- (R)-2,3-Dihydroxy-3-methylbutanoate + Nicotinamide adenine dinucleotide phosphate ⇌ (S)-2-Acetolactate + H+ + Nicotinamide adenine dinucleotide phosphate - reduced in the cytosol. Ketol-acid reductoisomerase (2,3-dihydroxy-3-methylbutanoate) (EC 1.1.1.86), encoded by WP_085756907.1.
- 3-Carboxy-2-hydroxy-4-methylpentanoate + Nicotinamide adenine dinucleotide → 3-Carboxy-4-methyl-2-oxopentanoate + H+ + Nicotinamide adenine dinucleotide - reduced in the cytosol. 3-isopropylmalate dehydrogenase (EC 1.1.1.85), encoded by WP_085760130.1.
- 3-Carboxy-4-methyl-2-oxopentanoate + H+ → 4-Methyl-2-oxopentanoate + CO2 in the cytosol. 2-Oxo-4-methyl-3-carboxypentanoate decarboxylation (EC 1.1.1.85), spontaneous (no gene).
- 3-Carboxy-2-hydroxy-4-methylpentanoate ⇌ 2-Isopropylmaleate + H2O in the cytosol. 3-isopropylmalate dehydratase (EC 4.2.1.33), encoded by WP_085757454.1 or (WP_085757454.1 and WP_085757455.1) or (WP_085760131.1 and WP_085760132.1).
- L-Threonine → 2-Oxobutanoate + Ammonium in the cytosol. L-threonine deaminase (EC 4.3.1.19), encoded by WP_085757811.1.